Synthesis of pyrophosphates in the cytosol

Organism: Plasmodium falciparum
Source: Reactome R-PFA-1855167; GO: inositol phosphate metabolic process (GO:0043647)

Inferred computationally, by protein orthology, from the curated human pathway; names of forms and residue numbers follow that pathway's proteins.

PMID: 20359876, 11502751, 10777568, 12121577, 17943301, 18355727, 11331907, 17702752, 16781889, 11909533

Parent pathway: Inositol phosphate metabolism

Steps in order:

Step 1. IP6 is phosphorylated to 5-PP-IP5 by IP6K1/3 in the cytosol
Inputs: ATP + IP6
Outputs: 5-PP-IP5 + ADP
Compartment: cytosol
Catalyst: IP6K1/3, inositol hexakisphosphate kinase activity
Where:
  IP6 = myo-inositol hexakisphosphate(12-)
  5-PP-IP5 = 5-diphospho-1D-myo-inositol pentakisphosphate(13-)
  IP6K1/3 = any of IP6K1 (PF3D7_1316100), IP6K3 (PF3D7_1316100)
PMID: 18981179, 11502751, 18355727, 17412958
Leads to: step 2, step 3

Step 2. 5-PP-IP5 is phosphorylated to 5-PPP-IP5 by IP6K1/3 in the cytosol
Inputs: ATP + 5-PP-IP5
Outputs: 5-PPP-IP5 + ADP
Compartment: cytosol
Catalyst: IP6K1/3, inositol 5-diphosphate pentakisphosphate 5-kinase activity (EC 2.7.1)
Where:
  5-PPP-IP5 = 5-triphospho-1D-myo-inositol 1,2,3,4,6-pentakisphosphate
PMID: 11502751, 18355727

Step 3. 5-PP-IP5 is phosphorylated to 1,5-(PP)2-IP4 by PPIP5K1/2 in the cytosol
Inputs: ATP + 5-PP-IP5
Outputs: 1,5-(PP)2-IP4 + ADP
Compartment: cytosol
Catalyst: PPIP5K1/2, diphosphoinositol pentakisphosphate kinase activity
Where:
  1,5-(PP)2-IP4 = 1,5-bis(diphospho)-1D-myo-inositol 2,3,4,6-tetrakisphosphate(13-)
  PPIP5K1/2 = any of PPIP5K1 (PF3D7_1430300), PPIP5K2 (PF3D7_1430300)
PMID: 18981179, 17690096, 17702752, 17412958

Step 4. I(1,3,4,5,6)P5 is phosphorylated to 5-PP-IP4 by IP6K1/3 in the cytosol
Inputs: I(1,3,4,5,6)P5 + ATP
Outputs: 5-PP-IP4 + ADP
Compartment: cytosol
Catalyst: IP6K1/3, inositol-1,3,4,5,6-pentakisphosphate kinase activity (EC 2.7.4.21)
Where:
  I(1,3,4,5,6)P5 = myo-inositol 1,3,4,5,6-pentakisphosphate(10-)
  5-PP-IP4 = 5-diphospho-myo-inositol 1,3,4,6-tetrakisphosphate
PMID: 11502751, 10827188, 18355727
Leads to: step 5

Step 5. 1-PP-IP4 is phosphorylated to 1,5-(PP)2-IP3 by IP6K1/3 in the cytosol
Inputs: ATP + 1-PP-IP4
Outputs: 1,5-(PP)2-IP3 + ADP
Compartment: cytosol
Catalyst: IP6K1/3, diphosphoinositol tetrakisphosphate kinase activity (EC 2.7.1)
Where:
  1-PP-IP4 = 1-diphospho-1D-myo-inositol 3,4,5,6-tetrakisphosphate
  1,5-(PP)2-IP3 = 1,5-bis(diphospho)-1D-myo-inositol 3,4,6-trisphosphate
PMID: 11502751, 10827188, 18355727

Step 6. IP6 is phosphorylated to 1-PP-IP5 by PPIP5K1/2 in the cytosol
Inputs: ATP + IP6
Outputs: 1-PP-IP5 + ADP
Compartment: cytosol
Catalyst: PPIP5K1/2, inositol hexakisphosphate kinase activity
Where:
  1-PP-IP5 = 1-diphospho-1D-myo-inositol 2,3,4,5,6-pentakisphosphate(13-)
PMID: 17690096, 18981179, 17702752, 22119861, 17412958
Leads to: step 7

Step 7. 1-PP-IP5 is phosphorylated to 1,5-(PP)2-IP4 by IP6K1/3 in the cytosol
Inputs: ATP + 1-PP-IP5
Outputs: 1,5-(PP)2-IP4 + ADP
Compartment: cytosol
Catalyst: IP6K1/3, diphosphoinositol pentakisphosphate kinase activity
PMID: 11502751, 17412958

Participating genes (2): PF3D7_1316100, PF3D7_1430300